# Pseudomonas aeruginosa SP2230

Carbohydrate-active enzymes of this genome, by CAZy family (locus or protein name [GenBank protein]).
Taxonomy ID: 287
Lineage: cellular organisms; Bacteria; Pseudomonadati; Pseudomonadota; Gammaproteobacteria; Pseudomonadales; Pseudomonadaceae; Pseudomonas; group; Pseudomonas aeruginosa
Glycoside Hydrolases (GH) in 29 proteins; GlycosylTransferases (GT) in 46 proteins; Polysaccharide Lyases (PL) in 3 proteins; Carbohydrate Esterases (CE) in 3 proteins; Auxiliary Activitys (AA) in 1 proteins; Carbohydrate-Binding Modules (CBM) in 13 proteins

GH1 (1): EJP70_23850 [AZN54146.1]
GH3 (2): EJP70_13595 (BglX) [AZN52297.1]; EJP70_06100 [AZN50997.1]
GH13 (4): EJP70_11290 [AZN51892.1]; EJP70_11155 (fragment) [AZN51869.1]; EJP70_11350 [AZN51901.1]; EJP70_11345 (TreS) [AZN51900.1]
GH17+GT2 (1): EJP70_16810 [AZN52868.1]
GH18+CBM12 (1): EJP70_10060 [AZN51692.1]
GH19 (1): EJP70_32105 [AZN55614.1]
GH23 (4): EJP70_06020 [AZN50981.1]; EJP70_06825 [AZN51125.1]; EJP70_02170 (MltF) [AZN50292.1]; EJP70_23460 [AZN54076.1]
GH23+CBM50+CBM50+CBM50 (1): EJP70_13105 [AZN52209.1]
GH39 (1): EJP70_10380 [AZN51745.1]
GH50 (1): EJP70_17460 [AZN52990.1]
GH102 (1): EJP70_16510 [AZN52810.1]
GH103 (3): EJP70_00915 (MltB) [AZN50069.1]; EJP70_20865 [AZN53613.1]; EJP70_00960 [AZN50077.1]
GH186 (1): EJP70_24640 [AZN54294.1]
GHnc (4): EJP70_19430 [AZN53353.1]; EJP70_00920 [AZN50070.1]; EJP70_10420 [AZN51752.1]; EJP70_06320 (MltG) [AZN51038.1]
GT1 (1): EJP70_03575 [AZN50550.1]
GT2 (12): EJP70_10400 [AZN51748.1]; EJP70_03275 [AZN50495.1]; EJP70_16980 [AZN52896.1]; EJP70_19805 [AZN53423.1]; EJP70_26020 [AZN54545.1]; EJP70_03340 [AZN50506.1]; EJP70_05320 [AZN50862.1]; EJP70_24225 [AZN54214.1]; EJP70_24635 [AZN54293.1]; EJP70_23000 [AZN53993.1]; EJP70_15620 [AZN55878.1]; EJP70_17635 [AZN55889.1]
GT2+GT2 (1): EJP70_17200 [AZN52939.1]
GT4 (17): EJP70_15625 [AZN52660.1]; EJP70_15665 [AZN55880.1]; EJP70_15615 [AZN52659.1]; EJP70_04995 [AZN50803.1]; EJP70_10375 [AZN51744.1]; EJP70_27295 [AZN54764.1]; EJP70_27335 [AZN54772.1]; EJP70_26030 [AZN55935.1]; EJP70_18635 [AZN53202.1]; EJP70_27300 [AZN54765.1]; EJP70_20175 [AZN53484.1]; EJP70_27340 [AZN54773.1]; EJP70_27290 [AZN54763.1]; EJP70_05355 [AZN50868.1]; EJP70_05810 [AZN50940.1]; EJP70_24275 [AZN54224.1]; EJP70_24245 [AZN54218.1]
GT5 (1): EJP70_11275 (GlgA) [AZN55848.1]
GT9 (2): EJP70_24280 (WaaC) [AZN54225.1]; EJP70_24285 (WaaF) [AZN54226.1]
GT19 (1): EJP70_02790 [AZN50409.1]
GT28 (1): EJP70_20700 (MurG) [AZN53582.1]
GT30 (1): EJP70_24165 [AZN54203.1]
GT35 (1): EJP70_11390 [AZN51909.1]
GT51 (3): EJP70_24465 [AZN54261.1]; EJP70_22370 (MrcB) [AZN53881.1]; EJP70_30795 (MtgA) [AZN55368.1]
GT104 (1): EJP70_06895 (EarP) [AZN51137.1]
GT119 (2): EJP70_20705 (FtsW) [AZN53583.1]; EJP70_00910 (RodA) [AZN55789.1]
GT121 (1): EJP70_24220 [AZN54213.1]
PL5 (1): EJP70_03310 [AZN50502.1]
PL7 (2): EJP70_13285 [AZN52239.1]; EJP70_16790 [AZN52864.1]
CE4 (1): EJP70_14980 (PuuE) [AZN52546.1]
CE9 (1): EJP70_02205 (NagA) [AZN50298.1]
CE11 (1): EJP70_20670 [AZN53576.1]
AA10+CBM73 (1): EJP70_18585 [AZN53192.1]
CBM48+GH13 (3): EJP70_11280 (TreZ) [AZN55849.1]; EJP70_11340 (GlgB) [AZN51899.1]; EJP70_11300 (GlgX) [AZN51893.1]
CBM50 (5): EJP70_28080 [AZN54912.1]; EJP70_25280 (LysM) [AZN54409.1]; EJP70_23950 [AZN54163.1]; EJP70_23815 [AZN54140.1]; EJP70_02890 [AZN50426.1]
CBMnc+CBM22 (1): EJP70_07370 [AZN51217.1]